A KEGG organism pathway
Organism: Chlorobaculum limnaeum (Prokaryotes > Bacteria > Chlorobiota > Chlorobaculum)
Genes are placed on KEGG's reference pathway by orthology. The organism may not use every step.

Reactions:
- 1-Hydroxymethylnaphthalene => 1-Naphthaldehyde. 1-Hydroxymethylnaphthalene + NAD+ <=> 1-Naphthaldehyde + NADH + H+ (R06917, EC 1.1.1.1). Catalysed by alcohol dehydrogenase, propanol-preferring: BIU88_04570.
- (2-Naphthyl)methanol => 2-Naphthaldehyde. (2-Naphthyl)methanol + NAD+ <=> 2-Naphthaldehyde + NADH + H+ (R06927, EC 1.1.1.1). Catalysed by alcohol dehydrogenase, propanol-preferring: BIU88_04570.

Name of this pathway: Naphthalene degradation - Chlorobaculum limnaeum
KEGG pathway clz00626
Class: Metabolism > Xenobiotics biodegradation and metabolism
